A KEGG organism pathway
Organism: Agrobacterium rubi (Prokaryotes > Bacteria > Alphaproteobacteria > Agrobacterium)
Genes are placed on KEGG's reference pathway by orthology. The organism may not use every step.

[Reactions]
  Trinitrotoluene => 4-Hydroxylamino-2,6-dinitrotoluene. Trinitrotoluene + 2 NADPH + 2 H+ <=> 4-Hydroxylamino-2,6-dinitrotoluene + 2 NADP+ + H2O (R08014, EC 1.-.-.-). Catalysed by N-ethylmaleimide reductase: G6M88_03540.
  Trinitrotoluene => 4-Hydroxylamino-2,6-dinitrotoluene. Trinitrotoluene + 2 NADH + 2 H+ <=> 4-Hydroxylamino-2,6-dinitrotoluene + 2 NAD+ + H2O (R08017, EC 1.-.-.-). Catalysed by N-ethylmaleimide reductase: G6M88_03540.
  Trinitrotoluene => 2-Hydroxylamino-4,6-dinitrotoluene. Trinitrotoluene + 2 NADH + 2 H+ <=> 2-Hydroxylamino-4,6-dinitrotoluene + 2 NAD+ + H2O (R08042, EC 1.-.-.-). Catalysed by N-ethylmaleimide reductase: G6M88_03540.

This pathway is Nitrotoluene degradation - Agrobacterium rubi.
KEGG pathway arui00633
Class: Metabolism > Xenobiotics biodegradation and metabolism
